One subsystem of Gut microbiome atlas model msp_0684, a genome-scale metabolic model of unclassified Muribaculaceae (metagenomic species pangenome msp_0684): 5 reactions.
The model file names no subsystems; reactions are grouped by the subsystem or pathway that their identifiers have in BiGG, VMH, KEGG or MetaCyc, so a group may be only a fragment of its pathway.

reaction | equation | compartment | EC | gene rule | PMID
(S)-malate:NAD+ oxidoreductase | NAD + L-Malate <-> NADH + Oxaloacetate + H+ | cytosol | 1.1.1.37 | - | -
Pyruvate:carbon-dioxide ligase (ADP-forming) | ATP + Pyruvate + H2CO3 <-> ADP + Phosphate + Oxaloacetate + H+ | cytosol | 6.4.1.1 | - | -
(S)-Malate hydro-lyase | L-Malate <-> H2O + Fumarate | cytosol | 4.2.1.2 | - | -
Succinate:ubiquinone oxidoreductase | Succinate + Q <-> Fumarate + QH2 | cytosol | 1.3.5.1 | - | -
2-oxoglutarate:ferredoxin oxidoreductase (decarboxylating) | CoA + 2-Oxoglutarate + 2 Oxidizedferredoxin -> CO2 + 2 H+ + Succinyl-CoA + 2 Reducedferredoxin | cytosol | 1.2.7.3 | - | -

Subsystem: Citrate cycle (TCA cycle)